L-valine biosynthesis in Prochlorococcus marinus str. MIT 9211

Class: Amino-acid biosynthesis. Proteins placed by automatic annotation (unreviewed entries).

Sub-pathway: L-valine from pyruvate
Step 1 of 4: acetolactate synthase (EC 2.2.1.6). Genes: ilvN (P9211_12301, A9BBE9), ilvB (P9211_05291, A9BEF0)
  2 pyruvate + H(+) = (2S)-2-acetolactate + CO2 [RHEA:25249]
Step 4 of 4: branched-chain-amino-acid transaminase (EC 2.6.1.42). Genes: ilvE (P9211_08861, A9BAF5)
  L-isoleucine + 2-oxoglutarate = (S)-3-methyl-2-oxopentanoate + L-glutamate [RHEA:24801]
  L-leucine + 2-oxoglutarate = 4-methyl-2-oxopentanoate + L-glutamate [RHEA:18321]
  L-valine + 2-oxoglutarate = 3-methyl-2-oxobutanoate + L-glutamate [RHEA:24813]
